Organism: Zea mays NC358
Source: MaizeGDB_E2P2_NC358 E2P2 pathway table (computationally predicted pathway/genome database)

Reaction steps:
1. NAD(P)H + 2-oxoglutarate + ammonium + H+ <=> NAD(P)+ + H2O + L-glutamate (EC 1.4.1.3)
   enzyme: glutamate dehydrogenase [NAD(P)(+)], encoded by Zm00037ab060600, Zm00037ab432560

Genes (2): Zm00037ab060600, Zm00037ab432560

The pathway described above is: L-glutamate biosynthesis II

Identifier: GLUTAMATE-SYN2-PWY
Pathway class: L-glutamate Biosynthesis
Evidence in the reference record: computational

Summary (from the reference record of this pathway):
Summary from MetaCyc: Glutamate is biosynthesized in the mitochondrion from the tricarboxylic acid (TCA) cycle intermediate α-ketoglutarate. As shown in this pathway, glutamate dehydrogenase NAD(P)+ produces glutamate by reductive amination of α-ketoglutarate with ammonia. Glutamate is a precursor of proline, ornithine, arginine and glutamine. Other reactions of glutamate biosynthesis are also found. In bacteria, glutamate dehydrogenase and glutamate synthase are both involved in ammonia assimilation. Glutamate synthase (NADPH) (see pathway glutamate biosynthesis I) is widespread in bacteria and is utilized at low concentrations of ammonia. Glutamate dehydrogenase (NADP+) (see pathway glutamate biosynthesis III) does not appear to operate when ammonia is scarce. In fungi and plants, glutamate synthase (NADH) is also involved in ammonia assimilation (see pathway glutamate biosynthesis IV). Plants and cyanobacteria [PMID 10898944] can use a ferredoxin-dependent glutamate synthase (see pathway glutamate biosynthesis V).
